Organism: Capsicum annuum
Source: MapMan bin assignment (PLAZA 5.0)

Genes assigned to this bin (3):
- CAN.G128.106
- CAN.G96.3
- CAN.G1332.3

MapMan bin: Protein homeostasis > ubiquitin-proteasome system > ubiquitin-fold protein deconjugation > RUB deconjugation > COP9 signalosome complex > component CSN2
Identifier: 19.2.3.3.1.2
Parent bin: Protein homeostasis > ubiquitin-proteasome system > ubiquitin-fold protein deconjugation > RUB deconjugation > COP9 signalosome complex
